Pathway: Phenylalanine, tyrosine and tryptophan biosynthesis - Blautia massiliensis
KEGG pathway bmas00400
Organism: Blautia massiliensis (Prokaryotes > Bacteria > Clostridia > Blautia)
Projected from a reference pathway through KEGG orthologs, so not all of it need apply to this organism.
Class: Metabolism > Amino acid metabolism

[Tryptophan biosynthesis, chorismate => tryptophan (module M00023, complete in this genome)]
1) Chorismate => Anthranilate. Chorismate + Ammonia <=> Anthranilate + Pyruvate + H2O (R00985, EC 4.1.3.27). Catalysed by anthranilate synthase component I: trpE (LK422_03765); anthranilate synthase component II: LK422_03770. Alternatively: Chorismate + L-Glutamine <=> Anthranilate + Pyruvate + L-Glutamate (R00986, EC 4.1.3.27). Catalysed by anthranilate synthase component I: trpE; anthranilate synthase component II: LK422_03770.
2) Anthranilate <=> N-(5-Phospho-D-ribosyl)anthranilate. N-(5-Phospho-D-ribosyl)anthranilate + Diphosphate <=> Anthranilate + 5-Phospho-alpha-D-ribose 1-diphosphate (R01073, EC 2.4.2.18). Catalysed by anthranilate phosphoribosyltransferase: trpD (LK422_03775).
3) N-(5-Phospho-D-ribosyl)anthranilate <=> 1-(2-Carboxyphenylamino)-1-deoxy-D-ribulose 5-phosphate (R03509, EC 5.3.1.24). Catalysed by phosphoribosylanthranilate isomerase: LK422_03785.
4) 1-(2-Carboxyphenylamino)-1-deoxy-D-ribulose 5-phosphate <=> Indoleglycerol phosphate. 1-(2-Carboxyphenylamino)-1-deoxy-D-ribulose 5-phosphate <=> Indoleglycerol phosphate + CO2 + H2O (R03508, EC 4.1.1.48). Catalysed by indole-3-glycerol phosphate synthase: trpC (LK422_03780).
5) Indoleglycerol phosphate <=> L-Tryptophan. L-Serine + Indoleglycerol phosphate <=> L-Tryptophan + D-Glyceraldehyde 3-phosphate + H2O (R02722, EC 4.2.1.20). Catalysed by tryptophan synthase alpha chain: trpA (LK422_03795); tryptophan synthase beta chain: trpB (LK422_03790).

[Shikimate pathway, phosphoenolpyruvate + erythrose-4P => chorismate (module M00022, partly present)]
1) Phosphoenolpyruvate + D-Erythrose 4-phosphate => 2-Dehydro-3-deoxy-D-arabino-heptonate 7-phosphate. Phosphoenolpyruvate + D-Erythrose 4-phosphate + H2O <=> 2-Dehydro-3-deoxy-D-arabino-heptonate 7-phosphate + Orthophosphate (R01826, EC 2.5.1.54). Catalysed by 3-deoxy-7-phosphoheptulonate synthase: LK422_12650.
2) 2-Dehydro-3-deoxy-D-arabino-heptonate 7-phosphate => 3-Dehydroquinate. 2-Dehydro-3-deoxy-D-arabino-heptonate 7-phosphate <=> 3-Dehydroquinate + Orthophosphate (R03083, EC 4.2.3.4). Catalysed by 3-dehydroquinate synthase: aroB (LK422_07135).
3) 3-Dehydroquinate <=> 3-Dehydroshikimate. 3-Dehydroquinate <=> 3-Dehydroshikimate + H2O (R03084, EC 4.2.1.10). Catalysed by 3-dehydroquinate dehydratase I: aroD (LK422_12455).
4) 3-Dehydroshikimate <=> Shikimate. Reaction R02413. No gene is listed for this step.
5) Shikimate => Shikimate 3-phosphate. ATP + Shikimate <=> ADP + Shikimate 3-phosphate (R02412, EC 2.7.1.71). Catalysed by shikimate kinase: LK422_11235, LK422_12490, LK422_16650.
6) Shikimate 3-phosphate <=> 5-O-(1-Carboxyvinyl)-3-phosphoshikimate. Phosphoenolpyruvate + Shikimate 3-phosphate <=> Orthophosphate + 5-O-(1-Carboxyvinyl)-3-phosphoshikimate (R03460, EC 2.5.1.19). Catalysed by 3-phosphoshikimate 1-carboxyvinyltransferase: aroA (LK422_06690).
7) 5-O-(1-Carboxyvinyl)-3-phosphoshikimate => Chorismate. 5-O-(1-Carboxyvinyl)-3-phosphoshikimate <=> Chorismate + Orthophosphate (R01714, EC 4.2.3.5). Catalysed by chorismate synthase: aroC (LK422_06415).

[Tyrosine biosynthesis, chorismate => HPP => tyrosine (module M00025, partly present)]
1) Chorismate <=> Prephenate (R01715, EC 5.4.99.5). Catalysed by chorismate mutase: LK422_14990.
2) Prephenate <=> 3-(4-Hydroxyphenyl)pyruvate. Prephenate + NAD+ <=> 3-(4-Hydroxyphenyl)pyruvate + CO2 + NADH + H+ (R01728, EC 1.3.1.12). Catalysed by prephenate dehydrogenase: LK422_06695.
3) 3-(4-Hydroxyphenyl)pyruvate <=> L-Tyrosine. L-Tyrosine + 2-Oxoglutarate <=> 3-(4-Hydroxyphenyl)pyruvate + L-Glutamate (R00734, EC 2.6.1.1, 2.6.1.9). Catalysed by histidinol-phosphate aminotransferase: hisC (LK422_14610); aspartate aminotransferase: LK422_15065.

[Further reactions]
  Phenylpyruvate <=> L-Phenylalanine. L-Phenylalanine + 2-Oxoglutarate <=> Phenylpyruvate + L-Glutamate (R00694, EC 2.6.1.1, 2.6.1.9). Catalysed by histidinol-phosphate aminotransferase: hisC; aspartate aminotransferase: LK422_15065.
  Indoleglycerol phosphate <=> Indole. Indoleglycerol phosphate <=> Indole + D-Glyceraldehyde 3-phosphate (R02340, EC 4.2.1.20). Catalysed by tryptophan synthase alpha chain: trpA; tryptophan synthase beta chain: trpB.
  Indole => L-Tryptophan. L-Serine + Indole <=> L-Tryptophan + H2O (R00674, EC 4.2.1.20). Catalysed by tryptophan synthase alpha chain: trpA; tryptophan synthase beta chain: trpB.

[Modules complete in this genome]
  Tryptophan biosynthesis, chorismate => tryptophan (M00023)
